# Multi-process regulation > Programmed Cell Death (PCD) system > PCD regulatory factor (PDCD5)

Organism: Solanum tuberosum
Source: MapMan bin assignment (PLAZA 5.0)

Genes assigned to this bin (1):
- LOC102592706 (DNA-binding protein DDB_G0278111)

Identifier: 27.2.8
Parent bin: Multi-process regulation > Programmed Cell Death (PCD) system
